Pathway: Drug metabolism - other enzymes - Chlamydotis macqueenii (Macqueen's bustard)
KEGG pathway cmac00983
Organism: Chlamydotis macqueenii (Macqueen's bustard) (Eukaryotes > Animals > Birds > other Neoaves)
Genes are placed on KEGG's reference pathway by orthology. The organism may not use every step.
Class: Metabolism > Xenobiotics biodegradation and metabolism

[Reactions]
- Capecitabine (JAN/USP/INN) => 5'-Deoxy-5-fluorocytidine. Capecitabine + H2O <=> 5'-Deoxy-5-fluorocytidine + 1-Pentanol + CO2 (R08220, EC 3.1.1.1). Catalysed by carboxylesterase 2: 104483039.
- 5,6-Dihydro-5-fluorouracil => alpha-Fluoro-beta-ureidopropionic acid. 5,6-Dihydro-5-fluorouracil + H2O <=> alpha-Fluoro-beta-ureidopropionic acid (R08227, EC 3.5.2.2). Catalysed by dihydropyrimidinase: DPYS (104483392).
- alpha-Fluoro-beta-ureidopropionic acid => alpha-Fluoro-beta-alanine. alpha-Fluoro-beta-ureidopropionic acid + H2O <=> alpha-Fluoro-beta-alanine + CO2 + Ammonia (R08228, EC 3.5.1.6). Catalysed by beta-ureidopropionase: UPB1 (104482326).
- Fluorouracil (JP19/USP/INN) <=> 5-Fluorouridine. 5-FU + alpha-D-Ribose 1-phosphate <=> 5-Fluorouridine + Orthophosphate (R08229, EC 2.4.2.3). Catalysed by uridine phosphorylase: UPP1 (104474866).
- 5-Fluorouridine => 5-Fluorouridine monophosphate. 5-Fluorouridine + ATP <=> 5-Fluorouridine monophosphate + ADP (R08232, EC 2.7.1.48). Catalysed by uridine kinase: UCK1 (104475852), UCK2 (104482871).
- 5-Fluorouridine monophosphate => 5-Fluorouridine diphosphate. ATP + 5-Fluorouridine monophosphate <=> ADP + 5-Fluorouridine diphosphate (R11891, EC 2.7.4.14). Catalysed by UMP-CMP kinase: CMPK1 (104486398).
- 5-Fluorouridine diphosphate => 5-Fluorodeoxyuridine diphosphate. 5-Fluorodeoxyuridine diphosphate + Thioredoxin disulfide + H2O <=> 5-Fluorouridine diphosphate + Thioredoxin (R11893, EC 1.17.4.1). Catalysed by ribonucleoside-diphosphate reductase subunit M1: RRM1 (104480954); ribonucleoside-diphosphate reductase subunit M2: RRM2 (104474154), RRM2B (104476108).
- 5-Fluorodeoxyuridine diphosphate => 5-Fluorodeoxyuridine triphosphate. ATP + 5-Fluorodeoxyuridine diphosphate <=> ADP + 5-Fluorodeoxyuridine triphosphate (R11895, EC 2.7.4.6). Catalysed by nucleoside-diphosphate kinase: NME2 (104474998), 104473395, NME3 (104481185), NME7 (104476346), NME6 (104474230).
- 5-Fluorodeoxyuridine triphosphate => 5-Fluorodeoxyuridine monophosphate. 5-Fluorodeoxyuridine triphosphate + H2O <=> 5-Fluorodeoxyuridine monophosphate + Diphosphate (R11896, EC 3.6.1.23). Catalysed by dUTP diphosphatase: DUT (104487130).
- 5-Fluorodeoxyuridine monophosphate => 5-Fluorodeoxyuridine diphosphate. ATP + 5-Fluorodeoxyuridine monophosphate <=> ADP + 5-Fluorodeoxyuridine diphosphate (R11892, EC 2.7.4.14). Catalysed by UMP-CMP kinase: CMPK1.
- 5-Fluorouridine diphosphate => 5-Fluorouridine triphosphate. ATP + 5-Fluorouridine diphosphate <=> ADP + 5-Fluorouridine triphosphate (R11894, EC 2.7.4.6). Catalysed by nucleoside-diphosphate kinase: NME2, 104473395, NME3, NME7, NME6.
- Floxuridine (USP/INN) => 5-Fluorodeoxyuridine monophosphate. 5-Fluorodeoxyuridine + ATP <=> 5-Fluorodeoxyuridine monophosphate + ADP (R08233, EC 2.7.1.21). Catalysed by thymidine kinase: TK2 (104476319), TK1 (104482768).
- Fluorouracil (JP19/USP/INN) => 5-Fluorouridine monophosphate. 5-FU + 5-Phospho-alpha-D-ribose 1-diphosphate <=> 5-Fluorouridine monophosphate + Diphosphate (R08231, EC 2.4.2.10). Catalysed by uridine monophosphate synthetase: UMPS (104484308).
- Mercaptopurine (INN) => 6-Thiourate. 6-Mercaptopurine + 2 H2O + 2 Oxygen <=> 6-Thiourate + 2 Hydrogen peroxide (R08235, EC 1.17.3.2). Catalysed by xanthine dehydrogenase/oxidase: XDH (104481248).
- Mercaptopurine (INN) => 6-Methylmercaptopurine. 6-Mercaptopurine + S-Adenosyl-L-methionine <=> 6-Methylmercaptopurine + S-Adenosyl-L-homocysteine (R08236, EC 2.1.1.67). Catalysed by thiopurine S-methyltransferase: TPMT (104473400).
- 6-Methylmercaptopurine => 6-Methylthiopurine 5'-monophosphate ribonucleotide. 6-Methylmercaptopurine + 5-Phospho-alpha-D-ribose 1-diphosphate <=> 6-Methylthiopurine 5'-monophosphate ribonucleotide + Diphosphate (R08238, EC 2.4.2.8). Catalysed by hypoxanthine phosphoribosyltransferase: HPRT1 (104484973), 104485477.
- Mercaptopurine (INN) => 6-Thioinosine-5'-monophosphate. 6-Mercaptopurine + 5-Phospho-alpha-D-ribose 1-diphosphate <=> 6-Thioinosine-5'-monophosphate + Diphosphate (R08237, EC 2.4.2.8). Catalysed by hypoxanthine phosphoribosyltransferase: HPRT1, 104485477.
- 6-Thioinosine-5'-monophosphate => 6-Methylthiopurine 5'-monophosphate ribonucleotide. 6-Thioinosine-5'-monophosphate + S-Adenosyl-L-methionine <=> 6-Methylthiopurine 5'-monophosphate ribonucleotide + S-Adenosyl-L-homocysteine (R08239, EC 2.1.1.67). Catalysed by thiopurine S-methyltransferase: TPMT.
- 6-Thioinosine-5'-monophosphate => 6-Thioxanthine 5'-monophosphate. 6-Thioinosine-5'-monophosphate + NAD+ + H2O <=> 6-Thioxanthine 5'-monophosphate + NADH + H+ (R08240, EC 1.1.1.205). Catalysed by IMP dehydrogenase: IMPDH2 (104481336).
- 6-Thioxanthine 5'-monophosphate => 6-Thioguanosine monophosphate. 6-Thioxanthine 5'-monophosphate + ATP + L-Glutamine + H2O <=> 6-Thioguanosine monophosphate + AMP + Diphosphate + L-Glutamate (R08244, EC 6.3.5.2). Catalysed by GMP synthase (glutamine-hydrolysing): GMPS (104477680).
- 6-Thioguanosine monophosphate => 6-Methylthioguanosine monophosphate. 6-Thioguanosine monophosphate + S-Adenosyl-L-methionine <=> 6-Methylthioguanosine monophosphate + S-Adenosyl-L-homocysteine (R08246, EC 2.1.1.67). Catalysed by thiopurine S-methyltransferase: TPMT.
- Tioguanine (INN) => 6-Thioguanosine monophosphate. Thioguanine + 5-Phospho-alpha-D-ribose 1-diphosphate <=> 6-Thioguanosine monophosphate + Diphosphate (R08245, EC 2.4.2.8). Catalysed by hypoxanthine phosphoribosyltransferase: HPRT1, 104485477.
- Isoniazid (JP19/USP/INN) => N-Acetylisoniazid. Acetyl-CoA + Isoniazid <=> CoA + N-Acetylisoniazid (R08248, EC 2.3.1.5). Catalysed by arylamine N-acetyltransferase: 104479291, 104479292, 104479293.
- Acetylhydrazine => N,N'-Diacetylhydrazine. Acetyl-CoA + Acetylhydrazine <=> CoA + N,N'-Diacetylhydrazine (R08250, EC 2.3.1.5). Catalysed by arylamine N-acetyltransferase: 104479291, 104479292, 104479293.
- Hydrazine => Acetylhydrazine. Acetyl-CoA + Hydrazine <=> CoA + Acetylhydrazine (R11902, EC 2.3.1.5). Catalysed by arylamine N-acetyltransferase: 104479291, 104479292, 104479293.
- Hepatotoxins => R-S-Glutathione. Hepatotoxins + Glutathione <=> R-S-Glutathione (R11905, EC 2.5.1.18). Catalysed by glutathione S-transferase: 104474831, MGST3 (104473925), 104474196, GSTO1 (104479553), MGST2 (104475881), 104472947, MGST1 (104481330), 104474202, 104486797, 104473721, 104473670.
- Irinotecan (INN) => SN-38. Irinotecan + H2O <=> SN-38 + 1,4'-Bipiperidine-1'-carboxylic acid (R08255, EC 3.1.1.1). Catalysed by carboxylesterase 2: 104483039.
- SN-38 => SN38 glucuronide. SN-38 + UDP-glucuronate <=> SN38 glucuronide + UDP (R08259, EC 2.4.1.17). Catalysed by glucuronosyltransferase: UGT1A1 (104478524), 104480048, 104480831, 104480832.
- NPC => SN-38. NPC + H2O <=> SN-38 + 4-Amino-1-piperidinecarboxylic acid (R08258, EC 3.1.1.1). Catalysed by carboxylesterase 2: 104483039.
- Isoniazid (JP19/USP/INN) => Isonicotinoyl radical. Isoniazid + Hydrogen peroxide <=> Isonicotinoyl radical + Diimine + 2 H2O (R11906, EC 1.11.2.2). Catalysed by myeloperoxidase: 104478087, 104482911.
